# Glycosaminoglycan biosynthesis - heparan sulfate / heparin - Trichomycterus rosablanca
KEGG pathway trn00534
Organism: Trichomycterus rosablanca (Eukaryotes > Animals > Fishes > Siluriformes)
Genes are placed on KEGG's reference pathway by orthology. The organism may not use every step.
Class: Metabolism > Glycan biosynthesis and metabolism

Glycosaminoglycan biosynthesis, linkage tetrasaccharide (module M00057, complete in this genome):
(1) [Protein]-L-serine => (Xyl)1 (Ser)1. UDP-D-xylose + [Protein]-L-serine <=> UDP + G00154 (R05925, EC 2.4.2.26). Catalysed by protein xylosyltransferase: xylt2 (134300307), xylt1 (134336233).
(2) (Xyl)1 (Ser)1 => (Gal)1 (Xyl)1 (Ser)1. UDP-D-galactose + G00154 <=> UDP + G00155 (R05926, EC 2.4.1.133). Catalysed by xylosylprotein 4-beta-galactosyltransferase: b4galt7 (134319002).
(3) (Gal)1 (Xyl)1 (Ser)1 => (Gal)2 (Xyl)1 (Ser)1. UDP-D-galactose + G00155 <=> UDP + G00156 (R05927, EC 2.4.1.134). Catalysed by galactosylxylosylprotein 3-beta-galactosyltransferase: b3galt6 (134302046).
(4) (Gal)2 (Xyl)1 (Ser)1 => (Gal)2 (GlcA)1 (Xyl)1 (Ser)1. UDP-D-glucuronate + G00156 <=> UDP + G00157 (R05928, EC 2.4.1.135). Catalysed by galactosylgalactosylxylosylprotein 3-beta-glucuronosyltransferase 3: b3gat3 (134311573).

Glycosaminoglycan biosynthesis, heparan sulfate backbone (module M00059, complete in this genome):
(1) (Gal)2 (GlcA)1 (Xyl)1 (Ser)1 => (Gal)2 (GlcA)1 (GlcNAc)1 (Xyl)1 (Ser)1. UDP-N-acetyl-D-glucosamine + G00157 <=> UDP + G00162 (R05930, EC 2.4.1.223). Catalysed by alpha-1,4-N-acetylglucosaminyltransferase EXTL3: extl3 (134320350).
(2) (Gal)2 (GlcA)1 (GlcNAc)1 (Xyl)1 (Ser)1 => (Gal)2 (GlcA)2 (GlcNAc)1 (Xyl)1 (Ser)1. UDP-D-glucuronate + G00162 <=> UDP + G00163 (R05935, EC 2.4.1.225). Catalysed by glucuronyl/N-acetylglucosaminyl transferase EXT2: ext2 (134331470).
(3) (Gal)2 (GlcA)2 (GlcNAc)1 (Xyl)1 (Ser)1 => (Gal)2 (GlcA)2 (GlcNAc)2 (Xyl)1 (Ser)1. UDP-N-acetyl-D-glucosamine + G00163 <=> UDP + G00164 (R05936, EC 2.4.1.224). Catalysed by alpha-1,4-N-acetylglucosaminyltransferase EXTL3: extl3.

Further reactions:
- G00164 + UDP-D-glucuronate <=> G00165 + UDP (R10138, EC 2.4.1.225). Catalysed by glucuronyl/N-acetylglucosaminyl transferase EXT2: ext2.
- G00165 + UDP-N-acetyl-D-glucosamine <=> G13062 + UDP (R10139, EC 2.4.1.224). Catalysed by glucuronyl/N-acetylglucosaminyl transferase EXT2: ext2.

Other genes on the map:
- hs3st1l1 (134314594): [heparan sulfate]-glucosamine 3-sulfotransferase 1 [K01024; EC 2.8.2.23]
- hs3st1l2 (134335437): [heparan sulfate]-glucosamine 3-sulfotransferase 1 [K01024; EC 2.8.2.23]
- hs3st1 (134336224): [heparan sulfate]-glucosamine 3-sulfotransferase 1 [K01024; EC 2.8.2.23]
- glceb (134304001): heparosan-N-sulfate-glucuronate 5-epimerase [K01793; EC 5.1.3.17]
- hs2st1b (134316222): heparan sulfate 2-O-sulfotransferase HS2ST1 [K02513; EC 2.8.2.-]
- hs2st1a (134334391): heparan sulfate 2-O-sulfotransferase HS2ST1 [K02513; EC 2.8.2.-]
- hs6st1b (134300825): heparan sulfate 6-O-sulfotransferase HS6ST1 [K02514; EC 2.8.2.-]
- hs6st1a (134311294): heparan sulfate 6-O-sulfotransferase HS6ST1 [K02514; EC 2.8.2.-]
- ndst1a (134307467): heparan sulfate N-deacetylase/N-sulfotransferase NDST1 [K02576; EC 3.5.1.-, 2.8.2.8]
- ndst1b (134330132): heparan sulfate N-deacetylase/N-sulfotransferase NDST1 [K02576; EC 3.5.1.-, 2.8.2.8]
- ndst2a (134314802): heparan sulfate N-deacetylase/N-sulfotransferase NDST2 [K02577; EC 3.5.1.-, 2.8.2.8]
- ndst2b (134321867): heparan sulfate N-deacetylase/N-sulfotransferase NDST2 [K02577; EC 3.5.1.-, 2.8.2.8]
- ndst3 (134326101): heparan sulfate N-deacetylase/N-sulfotransferase NDST4 [K02579; EC 3.5.1.-, 2.8.2.8]
- hs3st2 (134306491): [heparan sulfate]-glucosamine 3-sulfotransferase 2 [K07808; EC 2.8.2.29]
- 134321175: [heparan sulfate]-glucosamine 3-sulfotransferase 3 [K07809; EC 2.8.2.30]
- hs3st3l (134322131): [heparan sulfate]-glucosamine 3-sulfotransferase 3 [K07809; EC 2.8.2.30]
- hs3st3b1a (134336355): [heparan sulfate]-glucosamine 3-sulfotransferase 3 [K07809; EC 2.8.2.30]
- hs6st2 (134319339): heparan sulfate 6-O-sulfotransferase HS6ST2 [K08102; EC 2.8.2.-]
- hs6st3b (134324487): heparan sulfate 6-O-sulfotransferase HS6ST3 [K08103; EC 2.8.2.-]

Modules complete in this genome:
- Glycosaminoglycan biosynthesis, linkage tetrasaccharide (M00057)
- Glycosaminoglycan biosynthesis, heparan sulfate backbone (M00059)
